Lysine biosynthesis in Sandaracinobacteroides hominis
Subsystem of 2780086.3 (emmamglass/ProbioticsAndWomensHealth), a genome-scale metabolic model of Sandaracinobacteroides hominis. It holds 10 reactions and 19 genes.
The model file names no subsystems; reactions are grouped by the subsystem or pathway that their identifiers have in BiGG, VMH, KEGG or MetaCyc, so a group may be only a fragment of its pathway.
Identifiers like sand:H3309_11440 are KEGG genes, often of other species, which seem to stand in for this genome's matching genes.

- 2-Oxoglutarate + N-Succinyl-L-2,6-diaminopimelate <=> N-Succinyl-L-2-amino-6-oxopimelate + L-Glutamate in the cytosol. N-Succinyl-L-2,6-Diaminoheptanedioate:2-Oxoglutarate Amino-Transferase (EC 2.6.1.17), encoded by sand:H3309_11440 or sand:H3309_03325.
- H2O + Succinyl-CoA + tetrahydrodipicolinate <=> N-Succinyl-L-2-amino-6-oxopimelate + CoA in the cytosol. Succinyl-Coa:2,3,4,5-Tetrahydropyridine-2,6-Dicarboxylate N-Succinyltransferase (EC 2.3.1.117), encoded by nor:FA702_16950.
- N-Succinyl-L-2,6-diaminopimelate + H2O <=> LL-2,6-Diaminopimelate + Succinate in the cytosol. N-Succinyl-LL-2,6-diaminoheptanedioate amidohydrolase (EC 3.5.1.18), encoded by glu:F0M17_10895 or sga:GALLO_1843 or sand:H3309_13425 or trb:HB776_17185 or tkr:C7K43_02385.
- 2-Oxoglutarate + LL-2,6-Diaminopimelate => tetrahydrodipicolinate + H2O + L-Glutamate + H+ in the cytosol. Ll-Dap Aminotransferase (EC 2.6.1.83), encoded by hcv:FTV88_0729.
- NAD + tetrahydrodipicolinate <=> Dihydrodipicolinate + NADH + H+ in the cytosol. (S)-2,3,4,5-tetrahydropyridine-2,6-dicarboxylate:NAD(P)+ oxidoreductase (EC 1.3.1.26), encoded by sand:H3309_16305.
- NADP + tetrahydrodipicolinate <=> NADPH + H+ + Dihydrodipicolinate in the cytosol. (S)-2,3,4,5-tetrahydropyridine-2,6-dicarboxylate:NAD(P)+ oxidoreductase (EC 1.3.1.26), encoded by sand:H3309_16305.
- LL-2,6-Diaminopimelate <=> meso-2,6-Diaminopimelate in the cytosol. DAPE (EC 5.1.1.7), encoded by erf:FIU90_07960.
- meso-2,6-Diaminopimelate + H+ => L-Lysine + CO2 in the cytosol. DAP-decarboxylase (EC 4.1.1.20), encoded by sand:H3309_01905 or spho:C3E99_05205.
- UDP-N-acetylmuramoyl-L-alanyl-D-glutamate + ATP + meso-2,6-Diaminopimelate => UDP-N-acetylmuramoyl-L-alanyl-D-gamma-glutamyl-meso-2-6-diaminopimelate + ADP + Phosphate + H+ in the cytosol. Udp-N-Acetylmuramoyl-L-Alanyl-D-Glutamate:(L)-Meso-2,6-Diaminoheptanedioate Gamma-Ligase (Adp-Forming) (EC 6.3.2.13), encoded by dvn:HQ394_11135 or sand:H3309_13655.
- UDP-N-acetylmuramoyl-L-alanyl-D-gamma-glutamyl-meso-2-6-diaminopimelate + ATP + Ala-Ala <=> UDP-N-acetylmuramoyl-L-alanyl-D-glutamyl-6-carboxy-L-lysyl-D-alanyl- D-alanine + ADP + Phosphate + H+ in the cytosol. UDP-N-acetylmuramoyl-L-alanyl-D-glutamyl-meso-2,6-diaminopimeloyl-D-alanyl-D-alanine synthetase (EC 6.3.2.10, 6.3.2.15), encoded by halk:CUU95_12670 or net:Neut_0908 or hmo:HM1_1592 or sand:H3309_13650.